One subsystem of EMBL GEMs Streptomyces guanduensis CGMCC 4 2022, a genome-scale metabolic model of Streptomyces guanduensis CGMCC 4 2022: 13 reactions and 19 genes.
The model file names no subsystems; reactions are grouped by the subsystem or pathway that their identifiers have in BiGG, VMH, KEGG or MetaCyc, so a group may be only a fragment of its pathway.

- L-Aspartate + ATP <-> 4-Phospho-L-aspartate + ADP in the cytosol. Aspartate kinase (EC 2.7.2.4), encoded by WP_093783074.1.
- L-Aspartate 4-semialdehyde + NADP+ + Phosphate <-> 4-Phospho-L-aspartate + H+ + NADPH in the cytosol. Aspartate-semialdehyde dehydrogenase (EC 1.2.1.11), encoded by WP_093787967.1.
- L-Allo-threonine + NADP+ <-> L-2-Amino-3-oxobutanoate + H+ + NADPH in the cytosol. L-allo-threonine dehydrogenase (EC 1.1.1.381), encoded by WP_093785955.1.
- L-Homoserine + NADP+ <-> L-Aspartate 4-semialdehyde + H+ + NADPH in the cytosol. Homoserine dehydrogenase (NADPH) (EC 1.1.1.3), encoded by WP_093783422.1.
- L-Aspartate 4-semialdehyde + Pyruvate -> 2,3-Dihydrodipicolinate + H+ + 2 H2O in the cytosol. Dihydrodipicolinate synthase, encoded by WP_093783171.1 or WP_093787044.1 or WP_093787603.1.
- 2,3-Dihydrodipicolinate + H+ + NADPH -> NADP+ + 2,3,4,5-Tetrahydrodipicolinate in the cytosol. Dihydrodipicolinate reductase (NADPH) (EC 1.3.1.26), encoded by WP_093787600.1.
- H2O + Succinyl-CoA + 2,3,4,5-Tetrahydrodipicolinate -> CoA + N-Succinyl-2-L-amino-6-oxoheptanedioate in the cytosol. Tetrahydrodipicolinate succinylase (EC 2.3.1.117), encoded by WP_093784692.1.
- 2-Oxoglutarate + N-Succinyl-LL-2,6-diaminoheptanedioate <-> L-Glutamate + N-Succinyl-2-L-amino-6-oxoheptanedioate in the cytosol. Succinyldiaminopimelate transaminase (EC 2.6.1.17), encoded by WP_093783636.1 or WP_093787429.1.
- ATP + L-Homoserine -> ADP + H+ + O-Phospho-L-homoserine in the cytosol. Homoserine kinase (EC 2.7.1.39), encoded by WP_093783421.1.
- H2O + O-Phospho-L-homoserine -> Phosphate + L-Threonine in the cytosol. Threonine synthase (EC 4.2.3.1), encoded by WP_093783776.1 or WP_093785061.1.
- H2O + N-Succinyl-LL-2,6-diaminoheptanedioate -> LL-2,6-Diaminoheptanedioate + Succinate in the cytosol. Succinyl-diaminopimelate desuccinylase (EC 3.5.1.18), encoded by WP_093783635.1.
- LL-2,6-Diaminoheptanedioate <-> Meso-2,6-Diaminoheptanedioate in the cytosol. Diaminopimelate epimerase (EC 5.1.1.7), encoded by WP_093786859.1.
- Meso-2,6-Diaminoheptanedioate + H+ -> CO2 + L-Lysine in the cytosol. Diaminopimelate decarboxylase (EC 4.1.1.20), encoded by WP_093783423.1 or WP_093784032.1 or WP_093785180.1.

Genes: WP_093787967.1, WP_093783074.1, WP_093785955.1, WP_093783423.1, WP_093784032.1, WP_093785180.1, WP_093786859.1, WP_093787600.1, WP_093783171.1, WP_093787044.1, WP_093787603.1, WP_093783422.1, WP_093783421.1, WP_093783635.1, WP_093783636.1, WP_093787429.1, WP_093784692.1, WP_093783776.1, WP_093785061.1

Subsystem: Threonine and Lysine Metabolism